A KEGG organism pathway
Organism: Kangiella geojedonensis (Prokaryotes > Bacteria > other Gammaproteobacteria > Kangiella)
Projected from a reference pathway through KEGG orthologs, so not all of it need apply to this organism.

Reaction sequence 1
(1) Pimeloyl-[acyl-carrier protein] => 8-Amino-7-oxononanoate. Pimeloyl-[acyl-carrier protein] + L-Alanine <=> 8-Amino-7-oxononanoate + Acyl-carrier protein + CO2 (R10124, EC 2.3.1.47). Catalysed by 8-amino-7-oxononanoate synthase: TQ33_0442.
(2) New starting compound: Pimeloyl-CoA => 8-Amino-7-oxononanoate. Pimeloyl-CoA + L-Alanine <=> 8-Amino-7-oxononanoate + CoA + CO2 (R03210, EC 2.3.1.47). Catalysed by 8-amino-7-oxononanoate synthase: TQ33_0442.
(3) 8-Amino-7-oxononanoate => 7,8-Diaminononanoate. S-Adenosyl-L-methionine + 8-Amino-7-oxononanoate <=> S-Adenosyl-4-methylthio-2-oxobutanoate + 7,8-Diaminononanoate (R03231, EC 2.6.1.62). Catalysed by adenosylmethionine---8-amino-7-oxononanoate aminotransferase: TQ33_2119.
(4) 7,8-Diaminononanoate => Dethiobiotin. ATP + 7,8-Diaminononanoate + CO2 <=> ADP + Orthophosphate + Dethiobiotin (R03182, EC 6.3.3.3). Catalysed by dethiobiotin synthetase: TQ33_0447.
(5) Dethiobiotin => Biotin. Dethiobiotin + Sulfur donor + 2 S-Adenosyl-L-methionine + 2 e- + 2 H+ <=> Biotin + 2 L-Methionine + 2 5'-Deoxyadenosine (R01078, EC 2.8.1.6). Catalysed by biotin synthase: TQ33_0441.

Reaction sequence 2 (genes listed for only part of it)
(1) Malonyl-[acyl-carrier protein] => Malonyl-[acp] methyl ester. S-Adenosyl-L-methionine + Malonyl-[acyl-carrier protein] <=> S-Adenosyl-L-homocysteine + Malonyl-[acp] methyl ester (R09543, EC 2.1.1.197). Catalysed by malonyl-CoA O-methyltransferase: TQ33_0444.
(2) Malonyl-[acp] methyl ester => 3-Ketoglutaryl-[acp] methyl ester. Malonyl-[acp] methyl ester + Malonyl-[acyl-carrier protein] <=> 3-Ketoglutaryl-[acp] methyl ester + CO2 + Acyl-carrier protein (R10115, EC 2.3.1.179, 2.3.1.41). Catalysed by 3-oxoacyl-[acyl-carrier-protein] synthase I: TQ33_1644, TQ33_2226; 3-oxoacyl-[acyl-carrier-protein] synthase II: TQ33_2229, TQ33_1050.
(3) 3-Ketoglutaryl-[acp] methyl ester => 3-Hydroxyglutaryl-[acp] methyl ester. 3-Ketoglutaryl-[acp] methyl ester + NADPH + H+ <=> 3-Hydroxyglutaryl-[acp] methyl ester + NADP+ (R10116, EC 1.1.1.100). Catalysed by 3-oxoacyl-[acyl-carrier protein] reductase: TQ33_2228, TQ33_1048, TQ33_1982.
(4) 3-Hydroxyglutaryl-[acp] methyl ester => Enoylglutaryl-[acp] methyl ester. 3-Hydroxyglutaryl-[acp] methyl ester <=> Enoylglutaryl-[acp] methyl ester + H2O (R10117, EC 4.2.1.59). Catalysed by 3-hydroxyacyl-[acyl-carrier-protein] dehydratase: TQ33_1581.
(5) Enoylglutaryl-[acp] methyl ester => Glutaryl-[acp] methyl ester. Reaction R10118. No gene is listed for this step.
(6) Glutaryl-[acp] methyl ester => 3-Ketopimeloyl-[acp] methyl ester. Glutaryl-[acp] methyl ester + Malonyl-[acyl-carrier protein] <=> 3-Ketopimeloyl-[acp] methyl ester + CO2 + Acyl-carrier protein (R10119, EC 2.3.1.179, 2.3.1.41). Catalysed by 3-oxoacyl-[acyl-carrier-protein] synthase I: TQ33_1644, TQ33_2226; 3-oxoacyl-[acyl-carrier-protein] synthase II: TQ33_2229, TQ33_1050.
(7) 3-Ketopimeloyl-[acp] methyl ester => 3-Hydroxypimeloyl-[acp] methyl ester. 3-Ketopimeloyl-[acp] methyl ester + NADPH + H+ <=> 3-Hydroxypimeloyl-[acp] methyl ester + NADP+ (R10120, EC 1.1.1.100). Catalysed by 3-oxoacyl-[acyl-carrier protein] reductase: TQ33_2228, TQ33_1048, TQ33_1982.
(8) 3-Hydroxypimeloyl-[acp] methyl ester => Enoylpimeloyl-[acp] methyl ester. 3-Hydroxypimeloyl-[acp] methyl ester <=> Enoylpimeloyl-[acp] methyl ester + H2O (R10121, EC 4.2.1.59). Catalysed by 3-hydroxyacyl-[acyl-carrier-protein] dehydratase: TQ33_1581.
(9) Enoylpimeloyl-[acp] methyl ester => Pimeloyl-[acyl-carrier protein] methyl ester. Reaction R10122. No gene is listed for this step.
(10) Pimeloyl-[acyl-carrier protein] methyl ester => Pimeloyl-[acyl-carrier protein]. Pimeloyl-[acyl-carrier protein] methyl ester + H2O <=> Pimeloyl-[acyl-carrier protein] + Methanol (R09725, EC 3.1.1.85). Catalysed by pimeloyl-[acyl-carrier protein] methyl ester esterase: TQ33_0443.

Further reactions
8-Amino-7-(carboxyamino)nonanoate => Dethiobiotin. 8-Amino-7-(carboxyamino)nonanoate + ATP <=> Dethiobiotin + ADP + Orthophosphate (R12934, EC 6.3.3.3). Catalysed by dethiobiotin synthetase: TQ33_0447.
Biotin => Biotinyl-5'-AMP. ATP + Biotin <=> Diphosphate + Biotinyl-5'-AMP (R01074, EC 6.3.4.15). Catalysed by BirA family transcriptional regulator, biotin operon repressor / biotin---[acetyl-CoA-carboxylase] ligase: TQ33_1952.
Biotinyl-5'-AMP => Holo-[carboxylase]. Biotinyl-5'-AMP + Apo-[carboxylase] <=> AMP + Holo-[carboxylase] (R05145, EC 6.3.4.15). Catalysed by BirA family transcriptional regulator, biotin operon repressor / biotin---[acetyl-CoA-carboxylase] ligase: TQ33_1952.

The pathway described above: Biotin metabolism - Kangiella geojedonensis
KEGG pathway kge00780
Class: Metabolism > Metabolism of cofactors and vitamins

Modules complete in this genome
Biotin biosynthesis, pimeloyl-ACP/CoA => biotin (M00123)
